D-tagatose 6-phosphate degradation in Streptococcus sanguinis SK36

Class: Carbohydrate metabolism. Proteins placed by automatic annotation (unreviewed entries).

Sub-pathway: D-glyceraldehyde 3-phosphate and glycerone phosphate from D-tagatose 6-phosphate
Step 1 of 2: tagatose-6-phosphate kinase (EC 2.7.1.144). Genes: fruB (SSA_1081, A3CMT9)
  D-tagatofuranose 6-phosphate + ATP = D-tagatofuranose 1,6-bisphosphate + ADP + H(+) [RHEA:12420]
Step 2 of 2: tagatose-bisphosphate aldolase (EC 4.1.2.40). Genes: lacD (SSA_0061, A3CK20), lacD (SSA_1696, A3CPH4)
  D-tagatofuranose 1,6-bisphosphate = D-glyceraldehyde 3-phosphate + dihydroxyacetone phosphate [RHEA:22948]
